MapMan bin: RNA biosynthesis > transcriptional regulation > C2C2 transcription factor superfamily > transcription factor (BBX-DBB)
Species: Physcomitrium patens
Database: MapMan bin assignment (MapMan store resource 542)
Identifier: 15.5.1.1
Parent bin: RNA biosynthesis > transcriptional regulation > C2C2 transcription factor superfamily

Genes assigned to this bin (7):
- pp3c21_10290v3.1
- pp3c14_10320v3.1
- pp3c22_550v3.1
- pp3c17_14230v3.1
- pp3c11_20560v3.1
- pp3c7_5280v3.1
- pp3c19_1880v3.1
